Phosphatidylglycerol biosynthesis in Legionella rubrilucens

Class: Phospholipid metabolism. Proteins placed by automatic annotation (unreviewed entries).

Sub-pathway: phosphatidylglycerol from CDP-diacylglycerol
Step 2 of 2: phosphatidylglycerophosphatase (EC 3.1.3.27). Genes: pgpA (Lrub_1075, A0A0W0XWG7)
  a 1,2-diacyl-sn-glycero-3-phospho-(1'-sn-glycero-3'-phosphate) + H2O = a 1,2-diacyl-sn-glycero-3-phospho-(1'-sn-glycerol) + phosphate [RHEA:33751]
